N-glycan degradation in Amanita thiersii Skay4041

Class: Glycan metabolism. Proteins placed by automatic annotation (unreviewed entries).

Other members. Genes: AMATHDRAFT_148605 (A0A2A9NL11)
